Bacillaene biosynthesis in Xylanibacillus composti

Class: Antibiotic biosynthesis. Proteins placed by automatic annotation (unreviewed entries).

Other members. Genes: XYCOK13_00010 (A0A8J4M0U8)
